# Neonatal Alloimmune Thrombocytopenia

Organism: Mus musculus
Source: Rat Genome Database disease ontology annotations
Evidence codes: ISO sequence orthology

A condition in newborns caused by immunity of the mother to PLATELET ALLOANTIGENS on the fetal platelets. The PLATELETS, coated with maternal ANTIBODIES, are destroyed and removed by the fetal MONONUCLEAR PHAGOCYTE SYSTEM. Affected infants may have INTRACRANIAL HEMORRHAGES.

Genes annotated directly (2):
- Itga2b (integrin alpha 2b): ISO from ClinVar PMID:25741868
- Itgb3 (integrin beta 3): ISO from CTD PMID:2257303; ISO from ClinVar PMID:28370162

Further genes annotated to more specific terms (1):
Itga2

Identifier: DOID:9003340
Synonyms: FETAL AND NEONATAL ALLOIMMUNE THROMBOCYTOPENIA; NAIT; Neonatal Alloimmune Thrombocytopenias; Neonatal Thrombocytopenia; Neonatal Thrombocytopenias
Parent terms: is a thrombocytopenia due to platelet alloimmunization; is a Infant, Newborn, Diseases
Child terms with annotated genes: Fetomaternal alloimmune thrombocytopenia 3 (1); Fetomaternal alloimmune thrombocytopenia 2 (1); Fetomaternal alloimmune thrombocytopenia 1 (1)
